One subsystem of EMBL GEMs Bacillus aquimaris TF 12 TF12, a genome-scale metabolic model of Bacillus aquimaris TF 12 TF12: 7 reactions and 9 genes.
The model file names no subsystems; reactions are grouped by the subsystem or pathway that their identifiers have in BiGG, VMH, KEGG or MetaCyc, so a group may be only a fragment of its pathway.

reaction | equation | compartment | EC | gene rule | PMID
3-hydroxyacyl-CoA dehydratase (3-hydroxyisobutyryl-CoA) (mitochondria) | H2O + 2-Methylprop-2-enoyl-CoA => (S)-3-Hydroxyisobutyryl-CoA | cytosol | 4.2.1.17 | - | -
2 Methylprop 2 enoyl CoA  2 Methylbut 2 enoyl CoA | H2O + Trans-2-Methylbut-2-enoyl-CoA <=> (S)-3-Hydroxy-2-methylbutyryl-CoA | cytosol | 4.2.1.17 | WP_064092172.1 or WP_064092561.1 | -
3 hydroxyacyl CoA dehydrogenase  2 Methylacetoacetyl CoA | Nicotinamide adenine dinucleotide + (S)-3-Hydroxy-2-methylbutyryl-CoA <=> H+ + Nicotinamide adenine dinucleotide - reduced + 2-Methyl-3-acetoacetyl-CoA | cytosol | 1.1.1.35 | WP_064092901.1 | -
2-Methylacetyl-CoA thiolase | Coenzyme A + 2-Methyl-3-acetoacetyl-CoA => Acetyl-CoA + Propanoyl-CoA | cytosol | 2.3.1.9 | WP_064091058.1 or WP_064092900.1 | -
2-oxoisovalerate dehydrogenase (acylating; 4-methyl-2-oxopentaoate) | 4-Methyl-2-oxopentanoate + Coenzyme A + Nicotinamide adenine dinucleotide => CO2 + Nicotinamide adenine dinucleotide - reduced + Isovaleryl-CoA | cytosol | 1.2.1.25 | WP_064090898.1 and WP_064090899.1 and WP_064090900.1 and WP_064091600.1 | -
2-oxoisovalerate dehydrogenase (acylating; 3-methyl-2-oxobutanoate) | 3-Methyl-2-oxobutanoate + Coenzyme A + Nicotinamide adenine dinucleotide => CO2 + Nicotinamide adenine dinucleotide - reduced + Isobutyryl-CoA | cytosol | 1.2.1.25 | WP_064090898.1 and WP_064090899.1 and WP_064090900.1 and WP_064091600.1 | -
2-oxoisovalerate dehydrogenase (acylating; 3-methyl-2-oxopentanoate) | (S)-3-Methyl-2-oxopentanoate + Coenzyme A + Nicotinamide adenine dinucleotide => CO2 + Nicotinamide adenine dinucleotide - reduced + 2-Methylbutanoyl-CoA | cytosol | 1.2.1.25 | WP_064090898.1 and WP_064090899.1 and WP_064090900.1 and WP_064091600.1 | -

Subsystem: Valine, leucine and isoleucine degradation